DTTP biosynthesis in Roseimicrobium gellanilyticum

Class: Pyrimidine metabolism. Proteins placed by automatic annotation (unreviewed entries).

Member: thymidylate synthase (EC 2.1.1.45). Genes: thyA (DES53_10892, A0A366HEY1)
  dUMP + (6R)-5,10-methylene-5,6,7,8-tetrahydrofolate = 7,8-dihydrofolate + dTMP [RHEA:12104]
